Glycerophospholipid metabolism - Cicer arietinum (chickpea)
KEGG pathway cam00564
Organism: Cicer arietinum (chickpea) (Eukaryotes > Plants > Eudicots > Pea family)
The steps and any description are KEGG's general ones. This genome's genes are matched to them by orthology.
Class: Metabolism > Lipid metabolism

[Reactions]
- Phosphatidate => 1,2-Diacyl-sn-glycerol. Phosphatidate + H2O <=> 1,2-Diacyl-sn-glycerol + Orthophosphate (R02239, EC 3.1.3.4). Catalysed by phosphatidate phosphatase LPIN: 101490614, 101497054, 101502844; diacylglycerol diphosphate phosphatase / phosphatidate phosphatase: 101493168, 101504504, 101508448, 101508974.
- 1,2-Diacyl-sn-glycerol => Phosphatidate. ATP + 1,2-Diacyl-sn-glycerol <=> ADP + Phosphatidate (R02240, EC 2.7.1.107). Catalysed by diacylglycerol kinase (ATP): 101491290, 101494999, 101497136, 101500556, 101509773, 101510627, 101510741.
- Phosphatidylcholine => Choline phosphate + 1,2-Diacyl-sn-glycerol. Phosphatidylcholine + H2O <=> 1,2-Diacyl-sn-glycerol + Choline phosphate (R01312, EC 3.1.4.3). Catalysed by phospholipase C: 101493529.
- Phosphatidylcholine => 1-Acyl-sn-glycero-3-phosphocholine. Phosphatidylcholine + H2O <=> 1-Acyl-sn-glycero-3-phosphocholine + Fatty acid (R01315, EC 3.1.1.4). Catalysed by TAG lipase / steryl ester hydrolase / phospholipase A2 / LPA acyltransferase: 101509590, 101513886.
- 1-Acyl-sn-glycero-3-phosphocholine => Phosphatidylcholine. Acyl-CoA + 1-Acyl-sn-glycero-3-phosphocholine <=> CoA + Phosphatidylcholine (R01318, EC 2.3.1.23). Catalysed by lysophospholipid acyltransferase: 101508339.
- sn-Glycerol 3-phosphate <=> Glycerone phosphate. sn-Glycerol 3-phosphate + NAD+ <=> Glycerone phosphate + NADH + H+ (R00842, EC 1.1.1.8). Catalysed by glycerol-3-phosphate dehydrogenase (NAD+): 101488572, 101491739, 101495523, 101495780, 101497678, 101507906.
- 1-Acyl-sn-glycerol 3-phosphate => Phosphatidate. Phosphatidate + CoA <=> 1-Acyl-sn-glycerol 3-phosphate + Acyl-CoA (R02241, EC 2.3.1.51). Catalysed by 1-acyl-sn-glycerol-3-phosphate acyltransferase: 101499039; lysocardiolipin and lysophospholipid acyltransferase: 101491386, 101501501; lysophospholipid acyltransferase: 101508339; lysophosphatidic acid acyltransferase / lysophosphatidylinositol acyltransferase: 101490572, 101492667, 101495814, 101514758; TAG lipase / steryl ester hydrolase / phospholipase A2 / LPA acyltransferase: 101509590, 101513886.
- sn-Glycerol 3-phosphate <=> Glycerone phosphate. sn-Glycerol 3-phosphate + FAD <=> Glycerone phosphate + FADH2 (R00848, EC 1.1.5.3). Catalysed by glycerol-3-phosphate dehydrogenase: 101497363, 101503612.
- sn-Glycerol 3-phosphate => 1-Acyl-sn-glycerol 3-phosphate. sn-Glycerol 3-phosphate + Acyl-CoA <=> 1-Acyl-sn-glycerol 3-phosphate + CoA (R00851, EC 2.3.1.15). Catalysed by glycerol-3-phosphate O-acyltransferase: 101512150; glycerol-3-phosphate O-acyltransferase 3/4: 101489554, 101512521; glycerol-3-phosphate acyltransferase: 101495509, 101498386, 101500522, 101504751, 101505408, 101506601, 101510329.
- CDP-glycerol => sn-Glycerol 3-phosphate. CDP-glycerol + H2O <=> CMP + sn-Glycerol 3-phosphate (R00855, EC 3.6.1.16). Catalysed by manganese-dependent ADP-ribose/CDP-alcohol diphosphatase: 101501360, 101505685.
- Acyl-CoA + sn-Glycerol 3-phosphate => 2-Acyl-sn-glycerol 3-phosphate. sn-Glycerol 3-phosphate + Acyl-CoA <=> 2-Acyl-sn-glycerol 3-phosphate + CoA (R06872, EC 2.3.1.198). Catalysed by glycerol-3-phosphate acyltransferase: 101495509, 101498386, 101500522, 101504751, 101505408, 101506601, 101510329.
- Phosphatidylethanolamine => Ethanolamine phosphate + 1,2-Diacyl-sn-glycerol. Phosphatidylethanolamine + H2O <=> 1,2-Diacyl-sn-glycerol + Ethanolamine phosphate (R02052, EC 3.1.4.3). Catalysed by phospholipase C: 101493529.
- Phosphatidylethanolamine => 1-Acyl-sn-glycero-3-phosphoethanolamine. Phosphatidylethanolamine + H2O <=> 1-Acyl-sn-glycero-3-phosphoethanolamine + Fatty acid (R02053, EC 3.1.1.4). Catalysed by TAG lipase / steryl ester hydrolase / phospholipase A2 / LPA acyltransferase: 101509590, 101513886.
- 1-Acyl-sn-glycero-3-phosphoethanolamine => Phosphatidylethanolamine. Phosphatidylethanolamine + CoA <=> 1-Acyl-sn-glycero-3-phosphoethanolamine + Acyl-CoA (R04480, EC 2.3.1.23). Catalysed by lysophospholipid acyltransferase: 101508339.
- Phosphatidylglycerol => 1,2-Diacyl-sn-glycerol + 1,2-Diacyl-sn-glycerol. Phosphatidylglycerol + H2O <=> 1,2-Diacyl-sn-glycerol + sn-Glycerol 3-phosphate (R02027, EC 3.1.4.3). Catalysed by phospholipase C: 101493529.
- Monolysocardiolipin => Cardiolipin. Acyl-CoA + Monolysocardiolipin <=> CoA + Cardiolipin (R09037, EC 2.3.1.-). Catalysed by lysocardiolipin and lysophospholipid acyltransferase: 101491386, 101501501.
- 1-Acylglycerophosphoinositol => 1-Phosphatidyl-D-myo-inositol. Acyl-CoA + 1-Acylglycerophosphoinositol <=> CoA + 1-Phosphatidyl-D-myo-inositol (R09034, EC 2.3.1.-). Catalysed by lysocardiolipin and lysophospholipid acyltransferase: 101491386, 101501501; lysophospholipid acyltransferase: 101508339; lysophosphatidic acid acyltransferase / lysophosphatidylinositol acyltransferase: 101490572, 101492667, 101495814, 101514758.
- 1-Acyl-sn-glycero-3-phosphoserine => Phosphatidylserine. Acyl-CoA + 1-Acyl-sn-glycero-3-phosphoserine <=> CoA + Phosphatidylserine (R09035, EC 2.3.1.-). Catalysed by lysophospholipid acyltransferase: 101508339.
- 1-Acyl-sn-glycero-3-phosphoglycerol => Phosphatidylglycerol. Acyl-CoA + 1-Acyl-sn-glycero-3-phosphoglycerol <=> CoA + Phosphatidylglycerol (R09036, EC 2.3.1.-). Catalysed by lysocardiolipin and lysophospholipid acyltransferase: 101491386, 101501501; lysophospholipid acyltransferase: 101508339.

[Modules complete in this genome]
- Phosphatidylethanolamine (PE) biosynthesis, ethanolamine => PE (M00092)
